CDP-diacylglycerol biosynthesis in Pseudomassariella vexata

Class: Phospholipid metabolism. Proteins placed by automatic annotation (unreviewed entries).

Sub-pathway: CDP-diacylglycerol from sn-glycerol 3-phosphate
Step 3 of 3: phosphatidate cytidylyltransferase (EC 2.7.7.41). Genes: BCR38DRAFT_106861 (A0A1Y2EGQ7)
  a 1,2-diacyl-sn-glycero-3-phosphate + CTP + H(+) = a CDP-1,2-diacyl-sn-glycerol + diphosphate [RHEA:16229]

Not placed at a step:
Other members. Genes: BCR38DRAFT_457159 (A0A1Y2DZY6)
